Caprolactam degradation - Deinococcus actinosclerus
KEGG pathway dab00930
Organism: Deinococcus actinosclerus (Prokaryotes > Bacteria > Deinococcota > Deinococcus)
The steps and any description are KEGG's general ones. This genome's genes are matched to them by orthology.
Class: Metabolism > Xenobiotics biodegradation and metabolism

## Reactions
epsilon-Caprolactone => 6-Hydroxyhexanoic acid. epsilon-Caprolactone + H2O <=> 6-Hydroxyhexanoic acid (R03751, EC 3.1.1.17). Catalysed by gluconolactonase: AUC44_14435.
Adipyl-CoA => 5-Carboxy-2-pentenoyl-CoA. Adipyl-CoA + FAD <=> 5-Carboxy-2-pentenoyl-CoA + FADH2 (R06943, EC 1.3.99.-). Catalysed by acyl-CoA dehydrogenase: AUC44_12325.
